# vitamin B6 metabolic pathway

Organism: Ictidomys tridecemlineatus
Source: Rat Genome Database Pathway Ontology annotations
Evidence codes: ISO sequence orthology

Those metabolic reactions involving vitamin B6 - a water-soluble vitamin that exists in several forms. Vitamin B6 is required for many enzymatic reactions as the active pyridoxal 5'-phosphate (PLP) form. A number of organisms can carry out de novo synthesis of vitamin B6; humans derive it from diet.

Genes annotated directly: ISO from SMPDB (5):
Alpl, Aox1, Pdxk, Pdxp, Pnpo

Identifier: PW:0000138
Parent terms: is a metabolic pathway of cofactors, vitamins, nutrients
